allantoin degradation to glyoxylate II

Organism: Lactuca sativa
Source: LettuceCyc enzyme list, placed on PMN pathways by enzyme name (computationally predicted pathway/genome database)

Identifier: PWY-5692
Pathway class: Allantoin Degradation
Sub-pathways: allantoin degradation to ureidoglycolate II (ammonia producing)
Evidence in the reference record: experimental
References: PMID 10860551

Summary (from the reference record of this pathway):
As part of the allantoin degradation pathway, allantoate can be converted to S-ureidoglycolate in two routes. In one route (EC 3.5.3.4) the nitrogen is liberated as urea and in the other (EC 3.5.3.9) it is liberated as ammonia (the later route is performed in two steps, via the intermediate a (-)-ureidoglycine). In addition, there are two possible routes from S-ureidoglycolate to glyoxylate: In one route (EC 4.3.2.3) nitrogen is liberated as urea, and the other (EC 3.5.3.19) it is liberated as ammonia. There has been an ongoing debate which of these routes is used by the soy bean plant Glycine max. Early reports found that different cultivars were utilizing different routes [PMID 16664492, 16664133, 16665292, 16666035, 10944160]. Specifically, [PMID 16666035] reported that this plant is the first organism in which the whole pathway proceeds without production of urea, and this pathway is described here. It should be noted that a later study questioned this statement, suggesting that the previous investigations may have been misled by side effects of the enzyme inhibitor used. That study proposed that both cultivars are utilizing the same degradation pathway, in which the route from allantoate to S-ureidoglycolate involves the production of ammonia, while the conversion of S-ureidoglycolate to glyoxylate was carried out by EC 4.3.2.3, resulting in production of urea [PMID 15020640] (see allantoin degradation to glyoxylate III).

Reactions in order:
[allantoin degradation to ureidoglycolate II (ammonia producing)]
1. (S)-(+)-allantoin [out] + H+ [out] => (S)-(+)-allantoin [in] + H+ [in] (TRANS-RXN0-444; location: inner membrane (sensu Gram-negative Bacteria))
   no enzyme is linked to this step in the database
2. (S)-(+)-allantoin + H2O => H+ + allantoate (EC 3.5.2.5; ALLANTOINASE-RXN)
   enzyme: allantoinase, encoded by LSAT_1_V5_GN_7_18941
3. 2 H+ + allantoate + H2O => (S)-ureidoglycine + ammonium + CO2 (EC 3.5.3.9; ALLANTOATE-DEIMINASE-RXN)
   enzyme: allantoate amidohydrolase, encoded by LSAT_1_V5_GN_5_44281
4. (S)-ureidoglycine + H2O => (S)-ureidoglycolate + ammonium (EC 3.5.3.26; URUR-RXN)
   enzyme: (S)-ureidoglycine aminohydrolase, encoded by LSAT_1_V5_GN_6_74120, LSAT_1_V5_GN_3_15361
5. 2 H+ + H2O + (S)-ureidoglycolate => 2 ammonium + CO2 + glyoxylate (EC 3.5.1.116; UREIDOGLYCOLATE-HYDROLASE-RXN)
   enzyme: ureidoglycolate amidohydrolase, encoded by LSAT_1_V5_GN_5_72961, LSAT_1_V5_GN_6_21080

Genes (6): LSAT_1_V5_GN_7_18941, LSAT_1_V5_GN_5_44281, LSAT_1_V5_GN_6_74120, LSAT_1_V5_GN_3_15361, LSAT_1_V5_GN_5_72961, LSAT_1_V5_GN_6_21080
